DTDP-L-rhamnose biosynthesis in Pseudofrankia asymbiotica

Class: Carbohydrate biosynthesis. Proteins placed by automatic annotation (unreviewed entries).

Other members. Genes: BL253_12810 (A0A1V2IBY9), BL253_06025 (A0A1V2IGF1)
